Organism: Colobus angolensis palliatus. Proteins placed by automatic annotation (unreviewed entries).

Sub-pathway: L-asparagine from L-aspartate (L-Gln route)
Step 1 of 1: asparagine synthase (glutamine-hydrolyzing) (EC 6.3.5.4). Genes: ENSCANG00000016429.1 (A0A2K5HKF5)
  L-aspartate + L-glutamine + ATP + H2O = L-asparagine + L-glutamate + AMP + diphosphate + H(+) [RHEA:12228]

Pathway: L-asparagine biosynthesis (amino-acid biosynthesis) in Colobus angolensis palliatus.
